Streptomycin biosynthesis - Comamonas endophytica
KEGG pathway cenp00521
Organism: Comamonas endophytica (Prokaryotes > Bacteria > Betaproteobacteria > Comamonas)
Derived from the reference map by orthology, which does not show that the pathway is active here.
Class: Metabolism > Biosynthesis of other secondary metabolites

Streptomycin is an aminocyclitol-aminoglycoside antibiotic produced by Streptomyces griseus. Streptomycin consists of aminocyclitol (streptidine), 6-deoxyhexose (streptose), and N-methyl-L-glucosamine moieties, which are formed by independent biosynthetic pathways. All of the moieties are derived from D-glucose. The streptidine moiety is synthesized via myo-inositol, which is then oxidized at C-1 and transaminated to give scyllo-inosamine. After phosphorylation, the compound is transamidinated by arginine. The same procedure is repeated at the C-3 position. The streptose moiety is made from D-glucose via a dTDP-glucose pathway. The exact biosynthetic route for the N-methyl-L-glucosamine moiety is unknown, though the biosynthetic gene cluster have been proposed.

## dTDP-L-Rha biosynthesis, Glc-1P => dTDP-L-Rha (module M00793, complete in this genome)
(1) D-Glucose 1-phosphate => dTDP-glucose. dTTP + D-Glucose 1-phosphate <=> Diphosphate + dTDP-glucose (R02328, EC 2.7.7.24). Catalysed by glucose-1-phosphate thymidylyltransferase: rfbA (M9799_10380).
(2) dTDP-glucose => dTDP-4-oxo-6-deoxy-D-glucose. dTDP-glucose <=> dTDP-4-oxo-6-deoxy-D-glucose + H2O (R06513, EC 4.2.1.46). Catalysed by dTDP-glucose 4,6-dehydratase: rfbB (M9799_10370).
(3) dTDP-4-oxo-6-deoxy-D-glucose <=> dTDP-4-dehydro-beta-L-rhamnose (R06514, EC 5.1.3.13). Catalysed by dTDP-4-dehydrorhamnose 3,5-epimerase: rfbC (M9799_10385).
(4) dTDP-4-dehydro-beta-L-rhamnose => dTDP-L-rhamnose. dTDP-L-rhamnose + NADP+ <=> dTDP-4-dehydro-beta-L-rhamnose + NADPH + H+ (R02777, EC 1.1.1.133). Catalysed by dTDP-4-dehydrorhamnose reductase: rfbD (M9799_10375).

## Further reactions
1D-myo-Inositol 3-phosphate => myo-Inositol. 1D-myo-Inositol 3-phosphate + H2O <=> myo-Inositol + Orthophosphate (R01187, EC 3.1.3.25). Catalysed by myo-inositol-1(or 4)-monophosphatase: M9799_13075.

## Modules complete in this genome
dTDP-L-Rha biosynthesis, Glc-1P => dTDP-L-Rha (M00793)
